Vitamin B12 metabolism in Streptococcus pyogenes MGAS9429
Subsystem of AGORA2 Streptococcus pyogenes MGAS9429, a genome-scale metabolic model of Streptococcus pyogenes MGAS9429, version 2.01. It holds 7 reactions and 1 gene.

- ATP + Cobinamide + H+ <-> Adenosyl cobinamide + triphosphate(5-) in the cytosol. Cobinamide adenyltransferase (EC 2.5.1.17), no gene assigned.
- Adenosyl cobinamide + ATP -> Adenosyl cobinamide phosphate + ADP + H+ in the cytosol. Adenosyl cobinamide kinase (EC 2.7.1.156), no gene assigned.
- Adenosyl cobinamide phosphate + GTP + H+ -> Adenosine-GDP-cobinamide + Diphosphate in the cytosol. Adenosyl cobinamide phosphate guanyltransferase (EC 2.7.1.156), no gene assigned.
- Adenosine-GDP-cobinamide + N1-(alpha-D-ribosyl)-5,6-dimethylbenzimidazole -> Adenosylcobalamin + GMP + H+ in the cytosol. Adenosylcobalamin 5-phosphate synthase (EC 3.1.3.73), no gene assigned.
- cobalt-precorrin 8 <-> Cobyrinate in the cytosol. precorrin-8X methylmutase (EC 5.4.1.2), encoded by g.1107.peg.37.
- H+ + Precorrin 8 -> Hydrogenobyrinate in the cytosol. precorrin-8X methylmutase (EC 5.4.1.2), encoded by g.1107.peg.37.
- N1-(5-Phospho-alpha-D-ribosyl)-5,6-dimethylbenzimidazole + H2O -> phosphate + N1-(alpha-D-ribosyl)-5,6-dimethylbenzimidazole in the cytosol. alpha-ribazole 5-phosphate phosphatase (EC 3.1.3.-), no gene assigned.